Organism: Vanilla planifolia
Source: MapMan bin assignment (PLAZA 5.0)

ATP-dependent (4):
HPP92_000531, HPP92_007685, HPP92_023994, HPP92_005246

Pyrophosphate-dependent (5):
HPP92_002587 HPP92_017280 HPP92_003843 HPP92_003839 HPP92_007461

MapMan bin: Cellular respiration > glycolysis > cytosolic glycolysis > phosphofructokinase activities
Identifier: 2.1.1.1
Parent bin: Cellular respiration > glycolysis > cytosolic glycolysis
Child terms with annotated genes: Cellular respiration > glycolysis > cytosolic glycolysis > phosphofructokinase activities > ATP-dependent phosphofructokinase (4); Cellular respiration > glycolysis > cytosolic glycolysis > phosphofructokinase activities > pyrophosphate-dependent phosphofructokinase (5)
